# Atrazine degradation - Oscillatoria nigro-viridis
KEGG pathway oni00791
Organism: Oscillatoria nigro-viridis (Prokaryotes > Bacteria > Cyanobacteriota > Phormidium)
Genes are placed on KEGG's reference pathway by orthology. The organism may not use every step.
Class: Metabolism > Xenobiotics biodegradation and metabolism

## Reactions
  Urea => CO2. Urea + H2O <=> CO2 + 2 Ammonia (R00131, EC 3.5.1.5). Catalysed by urease subunit alpha: Osc7112_5971; urease subunit beta: Osc7112_5969; urease subunit gamma: Osc7112_5968.
  Urea => Urea-1-carboxylate. ATP + Urea + HCO3- <=> ADP + Orthophosphate + Urea-1-carboxylate (R00774, EC 6.3.4.6). Catalysed by urea/guanidine carboxylase: Osc7112_1631.
  Urea-1-carboxylate => CO2. Urea-1-carboxylate + H2O <=> 2 CO2 + 2 Ammonia (R00005, EC 3.5.1.54). Catalysed by allophanate hydrolase: Osc7112_1589.
  Urea => HCO3-. Urea + 2 H2O <=> HCO3- + 2 Ammonia (R13420, EC 3.5.1.5). Catalysed by urease subunit alpha: Osc7112_5971; urease subunit beta: Osc7112_5969; urease subunit gamma: Osc7112_5968.
  1-Carboxybiuret => Urea-1,3-dicarboxylate. 1-Carboxybiuret + H2O <=> Urea-1,3-dicarboxylate + Ammonia (R12333, EC 3.5.1.131). Catalysed by 1-carboxybiuret hydrolase: Osc7112_2828.
  ATP + Guanidine + HCO3- <=> ADP + Orthophosphate + Carboxyguanidine (R13626, EC 6.3.4.26). Catalysed by urea/guanidine carboxylase: Osc7112_1631.
  Carboxyguanidine + H2O <=> Urea-1-carboxylate + Ammonia (R13628, EC 3.5.1.140). Catalysed by carboxyguanidine deiminase: Osc7112_1593; carboxyguanidine deiminase: Osc7112_1594.
